Solute transport > carrier-mediated transport > APC superfamily > SulP family > sulfate transporter (SULTR)
Trifolium pratense, MapMan bin assignment (PLAZA 5.0)

Identifier: 24.2.3.1.1
Parent bin: Solute transport > carrier-mediated transport > APC superfamily > SulP family

Genes assigned to this bin (19):
TPR.G13609, TPR.G13614, TPR.G15512, TPR.G22498, TPR.G22883, TPR.G22886, TPR.G24179, TPR.G24324, TPR.G25691, TPR.G25938, TPR.G25941, TPR.G30590, TPR.G34616, TPR.G34617, TPR.G37247, TPR.G38337, TPR.G38343, TPR.G40546, TPR.G832
